Acetyl-CoA biosynthesis in Puia dinghuensis

Class: Metabolic intermediate biosynthesis. Proteins placed by automatic annotation (unreviewed entries).

Sub-pathway: acetyl-CoA from acetate
Step 1 of 2: acetate kinase (EC 2.7.2.1). Genes: ackA (GCM10011511_10160, A0A8J2U9S8)
  acetate + ATP = acetyl phosphate + ADP [RHEA:11352]
